Organism: Hoylesella buccalis FDAARGOS 1588, genome GCF_020735565.1 (Bacteroidota); 1 of 4 orthologous groups of one pathway present.

- TamB, Autotransporter translocation and assembly protein TamB (COG2911): LK429_RS08085 (WP_227962411.1, 1544 aa), LK429_RS08670 (WP_227960496.1, 1451 aa)
Not found in this genome: FhaC (COG2831), Hia (COG5295), EstA (COG5571)

Pathway or system: Type V secretion system.
